Organism: Prevotella nigrescens CC14M. Proteins placed by automatic annotation (unreviewed entries).

Sub-pathway: glycine from L-threonine
Step 2 of 2: glycine C-acetyltransferase (EC 2.3.1.29). Genes: kbl (HMPREF1173_00374, V8CQM9)
  glycine + acetyl-CoA = (2S)-2-amino-3-oxobutanoate + CoA [RHEA:20736]

Pathway: L-threonine degradation via oxydo-reductase pathway (amino-acid degradation) in Prevotella nigrescens CC14M.
